Organism: Natronospirillum operosum. Proteins placed by automatic annotation (unreviewed entries).

Sub-pathway: D-fructose 6-phosphate from N-acetylneuraminate
Step 3 of 5: N-acylglucosamine-6-phosphate 2-epimerase (EC 5.1.3.9). Genes: nanE (E4656_11050, A0A4Z0WF46)
  an N-acyl-D-glucosamine 6-phosphate = an N-acyl-D-mannosamine 6-phosphate [RHEA:23932]
Step 5 of 5: glucosamine-6-phosphate deaminase (EC 3.5.99.6). Genes: nagB (E4656_08670, A0A4Z0WAL1)
  alpha-D-glucosamine 6-phosphate + H2O = beta-D-fructose 6-phosphate + NH4(+) [RHEA:12172]

Pathway: N-acetylneuraminate degradation (amino-sugar metabolism) in Natronospirillum operosum.
